Glycerophospholipid metabolism in Massilia psychrophila

Class: Membrane lipid metabolism. Proteins placed by automatic annotation (unreviewed entries).

Member: glycerol-3-phosphate dehydrogenase [NAD(P)(+)] (EC 1.1.1.94); glycerol-3-phosphate dehydrogenase (NAD(+)) (EC 1.1.1.8). Genes: gpsA (CR103_21030, A0A2G8SVR6)
  sn-glycerol 3-phosphate + NAD(+) = dihydroxyacetone phosphate + NADH + H(+) [RHEA:11092]
  sn-glycerol 3-phosphate + NADP(+) = dihydroxyacetone phosphate + NADPH + H(+) [RHEA:11096]
